Lateral root initiation

Organism: Arabidopsis lyrata
Source: Plant Reactome R-ALY-9030557; GO: lateral root development (GO:0048527)

Inferred computationally, by protein orthology, from the curated rice pathway; names of forms and residue numbers follow that pathway's proteins.

Parent pathway: Lateral root development

Steps (the source gives no order; links and order are inferred where one step's product is used by another), forming a cycle whose starting point here is arbitrary:

(1) peptidyl-prolyl cis/trans isomerization of OsIAA11
Homologues of OsIAA11 -> Homologues of OsIAA11
Location: nucleoplasm
Catalysed by: CYP2:IAA11, peptidyl-prolyl cis-trans isomerase activity (EC 5.2.1.8)
Where:
  Homologues of OsIAA11 = any of LOC9319462, fgenesh2_kg.1__355__AT1G04250.1, LOC9306378, LOC9320531
  CYP2:IAA11 = complex of Homologues of CYP2, Homologues of OsIAA11
  Homologues of CYP2 = any of LOC9304931, LOC9316426
Next: step 4, step 2, step 3

(2) Interaction of CYP2 with IAA11
Homologues of CYP2 + Homologues of OsIAA11 -> CYP2:IAA11
Location: nucleoplasm
Next: step 1

(3) Interaction of CYP2 with IAA13
Homologues of CYP2 + Homologues of OsIAA11 -> CYP2:IAA11
Location: nucleoplasm
Next: step 1

(4) Interaction of cis-trans OsIAA11 conformer with the TIR1
IAA + Homologues of OsIAA11 + Homologues of TIR1 -> TIR1:IAA:cis-trans OsIAA11
Location: nucleoplasm
Where:
  IAA = indole-3-acetic acid
  Homologues of TIR1 = any of scaffold_503580.1, LOC9310945
  TIR1:IAA:cis-trans OsIAA11 = complex of Homologues of TIR1, Homologues of OsIAA11, IAA
Next: step 5

(5) Ubiquitination and degradation of cis-trans OsIAA11 conformer
Inputs: TIR1:IAA:cis-trans OsIAA11
Location: nucleoplasm

Members (8): LOC9304931, LOC9306378, LOC9310945, LOC9316426, LOC9319462, LOC9320531, fgenesh2_kg.1__355__AT1G04250.1, scaffold_503580.1